Pathway: Pantothenate and CoA biosynthesis - Paenibacillus lycopersici
KEGG pathway plyc00770
Organism: Paenibacillus lycopersici (Prokaryotes > Bacteria > Bacilli > Paenibacillus)
Genes are placed on KEGG's reference pathway by orthology. The organism may not use every step.
Class: Metabolism > Metabolism of cofactors and vitamins

[Pantothenate biosynthesis, valine/L-aspartate => pantothenate (module M00119, complete in this genome)]
1. L-Valine <=> 3-Methyl-2-oxobutanoic acid. L-Valine + 2-Oxoglutarate <=> 3-Methyl-2-oxobutanoic acid + L-Glutamate (R01214, EC 2.6.1.42). Catalysed by branched-chain amino acid aminotransferase: GXP70_13560.
2. 3-Methyl-2-oxobutanoic acid => 2-Dehydropantoate. 5,10-Methylenetetrahydrofolate + 3-Methyl-2-oxobutanoic acid + H2O <=> Tetrahydrofolate + 2-Dehydropantoate (R01226, EC 2.1.2.11). Catalysed by 3-methyl-2-oxobutanoate hydroxymethyltransferase: panB (GXP70_11895).
3. 2-Dehydropantoate <=> (R)-Pantoate. (R)-Pantoate + NADP+ <=> 2-Dehydropantoate + NADPH + H+ (R02472, EC 1.1.1.169). Catalysed by 2-dehydropantoate 2-reductase: GXP70_00545, GXP70_10535.
4. New starting compound: L-Aspartate => beta-Alanine. L-Aspartate <=> beta-Alanine + CO2 (R00489, EC 4.1.1.11). Catalysed by aspartate 1-decarboxylase: GXP70_11905.
5. (R)-Pantoate + beta-Alanine => Pantothenate. ATP + (R)-Pantoate + beta-Alanine <=> AMP + Diphosphate + Pantothenate (R02473, EC 6.3.2.1). Catalysed by pantoate--beta-alanine ligase: GXP70_11900.

[Coenzyme A biosynthesis, pantothenate => CoA (module M00120, complete in this genome)]
1. Pantothenate => D-4'-Phosphopantothenate. ATP + Pantothenate <=> ADP + D-4'-Phosphopantothenate (R03018, EC 2.7.1.33). Catalysed by type III pantothenate kinase: GXP70_01115; type II pantothenate kinase: coaW (GXP70_27035).
2. D-4'-Phosphopantothenate => (R)-4'-Phosphopantothenoyl-L-cysteine. CTP + D-4'-Phosphopantothenate + L-Cysteine <=> CMP + Diphosphate + (R)-4'-Phosphopantothenoyl-L-cysteine (R04231, EC 6.3.2.5). Catalysed by phosphopantothenoylcysteine decarboxylase / phosphopantothenate---cysteine ligase: coaBC (GXP70_18830).
3. (R)-4'-Phosphopantothenoyl-L-cysteine => Pantetheine 4'-phosphate. (R)-4'-Phosphopantothenoyl-L-cysteine <=> Pantetheine 4'-phosphate + CO2 (R03269, EC 4.1.1.36). Catalysed by phosphopantothenoylcysteine decarboxylase / phosphopantothenate---cysteine ligase: coaBC.
4. Pantetheine 4'-phosphate <=> Dephospho-CoA. ATP + Pantetheine 4'-phosphate <=> Diphosphate + Dephospho-CoA (R03035, EC 2.7.7.3). Catalysed by pantetheine-phosphate adenylyltransferase: coaD (GXP70_12105), coaD (GXP70_26095).
5. Dephospho-CoA => CoA. ATP + Dephospho-CoA <=> ADP + CoA (R00130, EC 2.7.1.24). Catalysed by dephospho-CoA kinase: GXP70_21430.

[Further reactions]
  3-Aminopropanal => beta-Alanine. 3-Aminopropanal + NAD+ + H2O <=> beta-Alanine + NADH + H+ (R00904, EC 1.2.1.3). Catalysed by aldehyde dehydrogenase (NAD+): GXP70_14110, GXP70_22655.
  CoA + Apo-[acyl-carrier protein] => Acyl-carrier protein + Adenosine 3',5'-bisphosphate. CoA + Apo-[acyl-carrier protein] <=> Adenosine 3',5'-bisphosphate + Acyl-carrier protein (R01625, EC 2.7.8.7). Catalysed by holo-[acyl-carrier protein] synthase: acpS (GXP70_07260), acpS (GXP70_19510).
  Pyruvate => (S)-2-Acetolactate. (S)-2-Acetolactate + CO2 <=> 2 Pyruvate (R00226, EC 2.2.1.6). Catalysed by acetolactate synthase I/II/III large subunit: GXP70_00025, ilvB (GXP70_05280), ilvB (GXP70_23890); acetolactate synthase I/III small subunit: ilvN (GXP70_23885).
  (S)-2-Acetolactate => (R)-2,3-Dihydroxy-3-methylbutanoate. (R)-2,3-Dihydroxy-3-methylbutanoate + NADP+ <=> (S)-2-Acetolactate + NADPH + H+ (R04439, EC 1.1.1.86). Catalysed by ketol-acid reductoisomerase: ilvC (GXP70_23880).
  (R)-2,3-Dihydroxy-3-methylbutanoate => 3-Methyl-2-oxobutanoic acid. (R)-2,3-Dihydroxy-3-methylbutanoate <=> 3-Methyl-2-oxobutanoic acid + H2O (R04441, EC 4.2.1.9). Catalysed by dihydroxy-acid dehydratase: ilvD (GXP70_09630).
  Pantetheine => Pantetheine 4'-phosphate. ATP + Pantetheine <=> ADP + Pantetheine 4'-phosphate (R02971, EC 2.7.1.33). Catalysed by type III pantothenate kinase: GXP70_01115; type II pantothenate kinase: coaW.
  N-((R)-Pantothenoyl)-L-cysteine => (R)-4'-Phosphopantothenoyl-L-cysteine. ATP + N-((R)-Pantothenoyl)-L-cysteine <=> ADP + (R)-4'-Phosphopantothenoyl-L-cysteine (R04391, EC 2.7.1.33). Catalysed by type III pantothenate kinase: GXP70_01115; type II pantothenate kinase: coaW.

[Modules complete in this genome]
  Valine/isoleucine biosynthesis, pyruvate => valine / 2-oxobutanoate => isoleucine (M00019)
  Pantothenate biosynthesis, valine/L-aspartate => pantothenate (M00119)
  Coenzyme A biosynthesis, pantothenate => CoA (M00120)
